Peptidoglycan biosynthesis in Rickettsia conorii str. Malish 7

Class: Cell wall biogenesis. Proteins placed by automatic annotation (unreviewed entries).

Member: peptidoglycan glycosyltransferase (EC 2.4.99.28). Genes: rodA (RC0376, Q92IP4), pbpC (RC0249, Q92J20)
  [GlcNAc-(1->4)-Mur2Ac(oyl-L-Ala-gamma-D-Glu-L-Lys-D-Ala-D-Ala)](n)-di-trans,octa-cis-undecaprenyl diphosphate + beta-D-GlcNAc-(1->4)-Mur2Ac(oyl-L-Ala-gamma-D-Glu-L-Lys-D-Ala-D-Ala)-di-trans,octa-cis-undecaprenyl diphosphate = [GlcNAc-(1->4)-Mur2Ac(oyl-L-Ala-gamma-D-Glu-L-Lys-D-Ala-D-Ala)](n+1)-di-trans,octa-cis-undecaprenyl diphosphate + di-trans,octa-cis-undecaprenyl diphosphate + H(+) [RHEA:23708]
Other members. Genes: mviN (RC0898, Q92H73)
